TCA cycle in Rossellomorea marisflavi 151-25

Genome GCF_009806575.1 (Bacilli); 12 of 16 orthologous groups present.

- GltA, Citrate synthase (COG0372; EC 2.3.3.16): D5E69_RS11335 (WP_159129662.1, 364 aa), D5E69_RS16275 (WP_159129916.1, 372 aa)
  oxaloacetate + acetyl-CoA + H2O = citrate + CoA + H(+)
- AcnA, Aconitase A (COG1048; EC 4.2.1.3): D5E69_RS11660 (WP_063191537.1, 903 aa)
  citrate = D-threo-isocitrate
- Icd, Isocitrate dehydrogenase (COG0538; EC 1.1.1.42): D5E69_RS16270 (WP_048006331.1, 422 aa)
  D-threo-isocitrate + NADP(+) = 2-oxoglutarate + CO2 + NADPH
- LeuB, Isocitrate dehydrogenase (COG0473; EC 1.1.1.42): D5E69_RS02665 (WP_159129154.1, 370 aa), D5E69_RS18155 (WP_159129995.1, 366 aa), D5E69_RS19925 (WP_148794701.1, 355 aa)
  D-threo-isocitrate + NADP(+) = 2-oxoglutarate + CO2 + NADPH
- SucD, Succinyl-CoA synthetase, alpha subunit (COG0074; EC 6.2.1.5): D5E69_RS10070 (WP_048004065.1, 300 aa)
  succinate + ATP + CoA = succinyl-CoA + ADP + phosphate
- SucC, Succinyl-CoA synthetase, beta subunit (COG0045; EC 6.2.1.5): D5E69_RS10065 (WP_048004066.1, 386 aa)
  succinate + ATP + CoA = succinyl-CoA + ADP + phosphate
- SdhA, Succinate dehydrogenase, flavoprotein subunit (COG1053; EC 1.3.5.1): D5E69_RS16025 (WP_048014823.1, 587 aa)
  a quinone + succinate = fumarate + a quinol
- SdhB/FrdB, Succinate dehydrogenase, Fe-S protein subunit (COG0479; EC 1.3.5.1): D5E69_RS16020 (WP_048012661.1, 255 aa)
  a quinone + succinate = fumarate + a quinol
- TtdA, Fumarate hydratase class I, N-terminal domain (COG1951; EC 4.2.1.2): D5E69_RS03515 (WP_159130314.1, 517 aa)
  (S)-malate = fumarate + H2O
- FumA, Fumarate hydratase class I, C-terminal domain (COG1838; EC 4.2.1.2): D5E69_RS03515 (WP_159130314.1, 517 aa)
  (S)-malate = fumarate + H2O
- FumC, Fumarase hydratase, class II (COG0114; EC 4.2.1.2): D5E69_RS08010 (WP_063191421.1, 457 aa)
  (S)-malate = fumarate + H2O
- Mdh, Malate dehydrogenase (COG0039; EC 1.1.1.37): D5E69_RS07730 (WP_159129516.1, 315 aa), D5E69_RS16265 (WP_159130376.1, 312 aa)
  (S)-malate + NAD(+) = oxaloacetate + NADH + H(+)
Not found in this genome: AcnB (COG1049), IcdM (COG2838), SucA (COG0567), AllD (COG2055)
